Organism: Cucumis sativus
Source: MapMan bin assignment (MapMan store resource 536)

Genes assigned to this bin (1):
- csav3_6g008730

MapMan bin: Phytohormone action > strigolactone > biosynthesis > carotenoid cleavage dioxygenase (CCD7)
Identifier: 11.9.1.2
Parent bin: Phytohormone action > strigolactone > biosynthesis
